Glycogen biosynthesis in Pedobacter aquae

Class: Glycan biosynthesis. Proteins placed by automatic annotation (unreviewed entries).

Member: starch synthase (EC 2.4.1.21). Genes: glgA (FYC62_12340, A0A5C0VM94)
  [(1->4)-alpha-D-glucosyl](n) + ADP-alpha-D-glucose = [(1->4)-alpha-D-glucosyl](n+1) + ADP + H(+) [RHEA:18189]
Other members. Genes: glgB (FYC62_16940, A0A5C0VKR4)
